IMP biosynthesis via de novo pathway in Pantherophis guttatus

Class: Purine metabolism. Proteins placed by automatic annotation (unreviewed entries).

Sub-pathway: 5-amino-1-(5-phospho-D-ribosyl)imidazole from N(2)-formyl-N(1)-(5-phospho-D-ribosyl)glycinamide
Step 2 of 2: phosphoribosylformylglycinamidine cyclo-ligase (EC 6.3.3.1); phosphoribosylamine--glycine ligase (EC 6.3.4.13); phosphoribosylglycinamide formyltransferase 1 (EC 2.1.2.2). Genes: GART (A0A6P9D7H3)
  2-formamido-N(1)-(5-O-phospho-beta-D-ribosyl)acetamidine + ATP = 5-amino-1-(5-phospho-beta-D-ribosyl)imidazole + ADP + phosphate + H(+) [RHEA:23032]
  5-phospho-beta-D-ribosylamine + glycine + ATP = N(1)-(5-phospho-beta-D-ribosyl)glycinamide + ADP + phosphate + H(+) [RHEA:17453]
  N(1)-(5-phospho-beta-D-ribosyl)glycinamide + (6R)-10-formyltetrahydrofolate = N(2)-formyl-N(1)-(5-phospho-beta-D-ribosyl)glycinamide + (6S)-5,6,7,8-tetrahydrofolate + H(+) [RHEA:15053]

Sub-pathway: 5-amino-1-(5-phospho-D-ribosyl)imidazole-4-carboxamide from 5-amino-1-(5-phospho-D-ribosyl)imidazole-4-carboxylate
Step 2 of 2: adenylosuccinate lyase (EC 4.3.2.2). Genes: ADSL (A0A6P9ALQ2)
  N(6)-(1,2-dicarboxyethyl)-AMP = fumarate + AMP [RHEA:16853]
  (2S)-2-[5-amino-1-(5-phospho-beta-D-ribosyl)imidazole-4-carboxamido]succinate = 5-amino-1-(5-phospho-beta-D-ribosyl)imidazole-4-carboxamide + fumarate [RHEA:23920]

Sub-pathway: IMP from 5-formamido-1-(5-phospho-D-ribosyl)imidazole-4-carboxamide
Step 1 of 1: IMP cyclohydrolase (EC 3.5.4.10); phosphoribosylaminoimidazolecarboxamide formyltransferase (EC 2.1.2.3). Genes: ATIC (A0A6P9DD42)
  IMP + H2O = 5-formamido-1-(5-phospho-D-ribosyl)imidazole-4-carboxamide [RHEA:18445]
  (6R)-10-formyltetrahydrofolate + 5-amino-1-(5-phospho-beta-D-ribosyl)imidazole-4-carboxamide = 5-formamido-1-(5-phospho-D-ribosyl)imidazole-4-carboxamide + (6S)-5,6,7,8-tetrahydrofolate [RHEA:22192]
  10-formyldihydrofolate + 5-amino-1-(5-phospho-beta-D-ribosyl)imidazole-4-carboxamide = 5-formamido-1-(5-phospho-D-ribosyl)imidazole-4-carboxamide + 7,8-dihydrofolate [RHEA:59144]

Sub-pathway: N(1)-(5-phospho-D-ribosyl)glycinamide from 5-phospho-alpha-D-ribose 1-diphosphate
Step 1 of 2: amidophosphoribosyltransferase (EC 2.4.2.14). Genes: PPAT (A0A6P9B7Q4)
  5-phospho-beta-D-ribosylamine + L-glutamate + diphosphate = 5-phospho-alpha-D-ribose 1-diphosphate + L-glutamine + H2O [RHEA:14905]

Not placed at a step:
Other members. Genes: LOC117662104 (A0A6P9BBR6)
